MapMan bin: Cell cycle organisation > DNA replication > preinitiation > MCM replicative DNA helicase complex
Species: Beta vulgaris
Database: MapMan bin assignment (PLAZA 5.0)
Identifier: 13.2.1.2
Parent bin: Cell cycle organisation > DNA replication > preinitiation
Child terms with annotated genes: Cell cycle organisation > DNA replication > preinitiation > MCM replicative DNA helicase complex > component MCM2 (1); Cell cycle organisation > DNA replication > preinitiation > MCM replicative DNA helicase complex > component MCM3 (1); Cell cycle organisation > DNA replication > preinitiation > MCM replicative DNA helicase complex > component MCM4 (1); Cell cycle organisation > DNA replication > preinitiation > MCM replicative DNA helicase complex > component MCM5 (1); Cell cycle organisation > DNA replication > preinitiation > MCM replicative DNA helicase complex > component MCM6 (1); Cell cycle organisation > DNA replication > preinitiation > MCM replicative DNA helicase complex > component MCM7 (1); Cell cycle organisation > DNA replication > preinitiation > MCM replicative DNA helicase complex > associated component ETG1 (1); Cell cycle organisation > DNA replication > preinitiation > MCM replicative DNA helicase complex > associated component BICE1 (1)

Cell cycle organisation > DNA replication > preinitiation > MCM replicative DNA helicase complex > component MCM2 (1):
EL10Ac8g19503

Cell cycle organisation > DNA replication > preinitiation > MCM replicative DNA helicase complex > component MCM3 (1):
EL10As10g23969

Cell cycle organisation > DNA replication > preinitiation > MCM replicative DNA helicase complex > component MCM4 (1):
EL10Ac9g21675

Cell cycle organisation > DNA replication > preinitiation > MCM replicative DNA helicase complex > component MCM5 (1):
EL10Ac8g18836

Cell cycle organisation > DNA replication > preinitiation > MCM replicative DNA helicase complex > component MCM6 (1):
EL10Ac7g17302

Cell cycle organisation > DNA replication > preinitiation > MCM replicative DNA helicase complex > component MCM7 (1):
EL10As5g23528

Cell cycle organisation > DNA replication > preinitiation > MCM replicative DNA helicase complex > associated component ETG1 (1):
EL10Ac2g04254

Cell cycle organisation > DNA replication > preinitiation > MCM replicative DNA helicase complex > associated component BICE1 (1):
EL10Ac5g11113
